Organism: Mycoplasmopsis glycophila. Proteins placed by automatic annotation (unreviewed entries).

Member: phosphopentomutase (EC 5.4.2.7). Genes: deoB (NCTC10194_00304, A0A449AUV4)
  2-deoxy-alpha-D-ribose 1-phosphate = 2-deoxy-D-ribose 5-phosphate [RHEA:27658]
  alpha-D-ribose 1-phosphate = D-ribose 5-phosphate [RHEA:18793]

Pathway: 5-phospho-alpha-D-ribose 1-diphosphate biosynthesis (metabolic intermediate biosynthesis) in Mycoplasmopsis glycophila.
